Pathway: Aminoacyl-tRNA biosynthesis - Natronosalvus rutilus
KEGG pathway sawl00970
Organism: Natronosalvus rutilus (Prokaryotes > Archaea > Methanobacteriota > Natronosalvus)
The steps and any description are KEGG's general ones. This genome's genes are matched to them by orthology.
Class: Genetic Information Processing > Translation

Reactions:
- L-Tyrosine => L-Tyrosyl-tRNA(Tyr). ATP + L-Tyrosine + tRNA(Tyr) <=> AMP + Diphosphate + L-Tyrosyl-tRNA(Tyr) (R02918, EC 6.1.1.1). Catalysed by tyrosyl-tRNA synthetase: NGM29_16685.
- L-Alanine => L-Alanyl-tRNA. ATP + L-Alanine + tRNA(Ala) <=> AMP + Diphosphate + L-Alanyl-tRNA (R03038, EC 6.1.1.7). Catalysed by alanyl-tRNA synthetase: alaS (NGM29_04435), NGM29_13990.
- L-Arginine => L-Arginyl-tRNA(Arg). ATP + L-Arginine + tRNA(Arg) <=> AMP + Diphosphate + L-Arginyl-tRNA(Arg) (R03646, EC 6.1.1.19). Catalysed by arginyl-tRNA synthetase: argS (NGM29_00160).
- L-Aspartate => L-Aspartyl-tRNA(Asn). ATP + L-Aspartate + tRNA(Asn) <=> AMP + Diphosphate + L-Aspartyl-tRNA(Asn) (R03647, EC 6.1.1.23). Catalysed by nondiscriminating aspartyl-tRNA synthetase: aspS (NGM29_17040).
- L-Asparaginyl-tRNA(Asn) => L-Aspartyl-tRNA(Asn). L-Asparaginyl-tRNA(Asn) + L-Glutamate + Orthophosphate + ADP <=> L-Aspartyl-tRNA(Asn) + L-Glutamine + ATP + H2O (R04212, EC 6.3.5.6). Catalysed by aspartyl-tRNA(Asn)/glutamyl-tRNA(Gln) amidotransferase subunit A: NGM29_10685, gatA (NGM29_14860), NGM29_18470; aspartyl-tRNA(Asn)/glutamyl-tRNA(Gln) amidotransferase subunit B: gatB (NGM29_16575); aspartyl-tRNA(Asn)/glutamyl-tRNA(Gln) amidotransferase subunit C: gatC (NGM29_14855).
- L-Cysteine => L-Cysteinyl-tRNA(Cys). ATP + L-Cysteine + tRNA(Cys) <=> AMP + Diphosphate + L-Cysteinyl-tRNA(Cys) (R03650, EC 6.1.1.16). Catalysed by cysteinyl-tRNA synthetase: cysS (NGM29_15110).
- Glutaminyl-tRNA => L-Glutamyl-tRNA(Gln). Glutaminyl-tRNA + L-Glutamate + Orthophosphate + ADP <=> L-Glutamyl-tRNA(Gln) + L-Glutamine + ATP + H2O (R03905, EC 6.3.5.7). Catalysed by aspartyl-tRNA(Asn)/glutamyl-tRNA(Gln) amidotransferase subunit A: NGM29_10685, gatA, NGM29_18470; aspartyl-tRNA(Asn)/glutamyl-tRNA(Gln) amidotransferase subunit B: gatB; aspartyl-tRNA(Asn)/glutamyl-tRNA(Gln) amidotransferase subunit C: gatC; glutamyl-tRNA(Gln) amidotransferase subunit E: gatE (NGM29_15160); glutamyl-tRNA(Gln) amidotransferase subunit D: gatD (NGM29_15670).
- Glycine => Glycyl-tRNA(Gly). ATP + Glycine + tRNA(Gly) <=> AMP + Diphosphate + Glycyl-tRNA(Gly) (R03654, EC 6.1.1.14). Catalysed by glycyl-tRNA synthetase: glyS (NGM29_00840).
- L-Histidine => L-Histidyl-tRNA(His). ATP + L-Histidine + tRNA(His) <=> AMP + Diphosphate + L-Histidyl-tRNA(His) (R03655, EC 6.1.1.21). Catalysed by histidyl-tRNA synthetase: hisS (NGM29_17315).
- L-Isoleucine => L-Isoleucyl-tRNA(Ile). ATP + L-Isoleucine + tRNA(Ile) <=> AMP + Diphosphate + L-Isoleucyl-tRNA(Ile) (R03656, EC 6.1.1.5). Catalysed by isoleucyl-tRNA synthetase: ileS (NGM29_04490).
- L-Leucine => L-Leucyl-tRNA. ATP + L-Leucine + tRNA(Leu) <=> AMP + Diphosphate + L-Leucyl-tRNA (R03657, EC 6.1.1.4). Catalysed by leucyl-tRNA synthetase: leuS (NGM29_03035), leuS (NGM29_03040).
- L-Lysine => L-Lysyl-tRNA. ATP + L-Lysine + tRNA(Lys) <=> AMP + Diphosphate + L-Lysyl-tRNA (R03658, EC 6.1.1.6). Catalysed by lysyl-tRNA synthetase, class I: lysS (NGM29_04695).
- L-Methionine => L-Methionyl-tRNA. ATP + L-Methionine + tRNA(Met) <=> AMP + Diphosphate + L-Methionyl-tRNA (R03659, EC 6.1.1.10). Catalysed by methionyl-tRNA synthetase: metG (NGM29_07915).
- L-Methionyl-tRNA + 10-Formyltetrahydrofolate <=> Tetrahydrofolate + N-Formylmethionyl-tRNA (R03940, EC 2.1.2.9). Catalysed by methionyl-tRNA formyltransferase: NGM29_05920.
- L-Phenylalanine => L-Phenylalanyl-tRNA(Phe). ATP + L-Phenylalanine + tRNA(Phe) <=> AMP + Diphosphate + L-Phenylalanyl-tRNA(Phe) (R03660, EC 6.1.1.20). Catalysed by phenylalanyl-tRNA synthetase alpha chain: NGM29_01255; phenylalanyl-tRNA synthetase beta chain: NGM29_01250.
- L-Proline => L-Prolyl-tRNA(Pro). ATP + L-Proline + tRNA(Pro) <=> AMP + Diphosphate + L-Prolyl-tRNA(Pro) (R03661, EC 6.1.1.15). Catalysed by prolyl-tRNA synthetase: proS (NGM29_09815).
- L-Serine => L-Seryl-tRNA(Ser). ATP + L-Serine + tRNA(Ser) <=> AMP + Diphosphate + L-Seryl-tRNA(Ser) (R03662, EC 6.1.1.11). Catalysed by seryl-tRNA synthetase: serS (NGM29_00185).
- L-Threonine => L-Threonyl-tRNA(Thr). ATP + L-Threonine + tRNA(Thr) <=> AMP + Diphosphate + L-Threonyl-tRNA(Thr) (R03663, EC 6.1.1.3). Catalysed by threonyl-tRNA synthetase: thrS (NGM29_07585).
- L-Tryptophan => L-Tryptophanyl-tRNA(Trp). ATP + L-Tryptophan + tRNA(Trp) <=> AMP + Diphosphate + L-Tryptophanyl-tRNA(Trp) (R03664, EC 6.1.1.2). Catalysed by tryptophanyl-tRNA synthetase: NGM29_03605, trpS (NGM29_04300).
- L-Valine => L-Valyl-tRNA(Val). ATP + L-Valine + tRNA(Val) <=> AMP + Diphosphate + L-Valyl-tRNA(Val) (R03665, EC 6.1.1.9). Catalysed by valyl-tRNA synthetase: NGM29_04520, NGM29_16645.
- L-Aspartate => L-Aspartyl-tRNA(Asp). tRNA(Asp) + L-Aspartate + ATP <=> L-Aspartyl-tRNA(Asp) + Diphosphate + AMP (R05577, EC 6.1.1.23). Catalysed by nondiscriminating aspartyl-tRNA synthetase: aspS.
- L-Glutamate => L-Glutamyl-tRNA(Glu). tRNA(Glu) + L-Glutamate + ATP <=> L-Glutamyl-tRNA(Glu) + Diphosphate + AMP (R05578, EC 6.1.1.17). Catalysed by glutamyl-tRNA synthetase: NGM29_12905.
- L-Serine => L-Seryl-tRNA(Sec). ATP + L-Serine + tRNA(Sec) <=> AMP + Diphosphate + L-Seryl-tRNA(Sec) (R08218, EC 6.1.1.11). Catalysed by seryl-tRNA synthetase: serS.
- L-Seryl-tRNA(Sec) => L-Selenocysteinyl-tRNA(Sec). L-Seryl-tRNA(Sec) + Selenophosphoric acid <=> L-Selenocysteinyl-tRNA(Sec) + Orthophosphate (R08219, EC 2.9.1.1). Catalysed by L-seryl-tRNA(Ser) seleniumtransferase: NGM29_11800.
